Acetoin degradation in Pontibacillus litoralis JSM 072002

Class: Ketone degradation. Proteins placed by automatic annotation (unreviewed entries).

Other members. Genes: N784_02110 (A0A0A5HZV8)
